Organism: Digitaria exilis

Inferred computationally, by protein orthology, from the curated rice pathway; names of forms and residue numbers follow that pathway's proteins.

Steps:

(1) glutamate synthase (NADPH)
Equation: L-Gln + 2OG + NADPH + H+ → 2 L-Glu + NADP+
Takes place in: plastid stroma
Catalyst: glutamate synthase (NADPH) [cytosol], glutamate synthase (NADPH) activity (EC 1.4.1.13)
Where:
  L-Gln = L-glutamine zwitterion
  2OG = 2-oxoglutarate(2-)
  L-Glu = L-glutamate(1-)
  glutamate synthase (NADPH) = any of Homologues of hydroxyacid oxidase 1 (LOC_OS07G42440.1), Homologues of hydroxyacid oxidase 1 (LOC_OS04G53210.1), Homologues of hydroxyacid oxidase 1 (LOC_OS03G57220.1), Homologues of hydroxyacid oxidase 1 (LOC_OS07G05820.1)
  Homologues of hydroxyacid oxidase 1 (LOC_OS07G42440.1) = any of Dexi2B01G0032030, Dexi2A01G0033190
  Homologues of hydroxyacid oxidase 1 (LOC_OS04G53210.1) = any of Dexi7B01G0020090, Dexi7A01G0019270
  Homologues of hydroxyacid oxidase 1 (LOC_OS03G57220.1) = any of Dexi9A01G0006140, Dexi9B01G0005860
  Homologues of hydroxyacid oxidase 1 (LOC_OS07G05820.1) = any of Dexi2B01G0002960, Dexi2A01G0003190, DexiUA01G0009170

Genes (9): Dexi2A01G0003190, Dexi2A01G0033190, Dexi2B01G0002960, Dexi2B01G0032030, Dexi7A01G0019270, Dexi7B01G0020090, Dexi9A01G0006140, Dexi9B01G0005860, DexiUA01G0009170

Pathway: Glutamate biosynthesis I
Plant Reactome R-DEX-1119596; GO: L-glutamate biosynthetic process (GO:0097054)

Part of: Amino acid biosynthesis